MapMan bin: External stimuli response > light > red/far red light > substrate adaptor of  phytochrome signalling SCF ubiquitin ligase (EID1)
Species: Capsicum annuum
Database: MapMan bin assignment (PLAZA 5.0)
Identifier: 26.1.1.4
Parent bin: External stimuli response > light > red/far red light

Genes assigned to this bin (2):
- CAN.G339.1
- CAN.G1628.1
